altered clathrin-dependent synaptic vesicle endocytosis
Rattus rattus, Rat Genome Database Pathway Ontology annotations

Alterations in any of the mechanisms underlying the clathrin-dependent endocytosis of synaptic vesicles.

Identifier: PW:0002433
Parent terms: is a altered synaptic vesicle endocytosis pathway; is a clathrin-dependent synaptic vesicle endocytosis
Evidence codes: ISO sequence orthology

Genes annotated directly (2):
- Synj1 (synaptojanin 1): ISO PMID:25302295
- Dnajc6 (DnaJ heat shock protein family (Hsp40) member C6): ISO PMID:25302295
